Formaldehyde assimilation via RuMP pathway in Jeotgalibacillus soli

Class: One-carbon metabolism. Proteins placed by automatic annotation (unreviewed entries).

Sub-pathway: D-fructose 6-phosphate from D-ribulose 5-phosphate and formaldehyde
Step 1 of 2: 3-hexulose-6-phosphate synthase (EC 4.1.2.43). Genes: KP78_15250 (A0A0C2VME4)
  D-ribulose 5-phosphate + formaldehyde = D-arabino-hex-3-ulose 6-phosphate [RHEA:25201]
